Organism: Plantimonas leprariae. Proteins placed by automatic annotation (unreviewed entries).

Sub-pathway: D-ribose 5-phosphate from beta-D-ribopyranose
Step 2 of 2: ribokinase (EC 2.7.1.15). Genes: rbsK (F6X38_08075, A0A7V7PR58), rbsK (F6X38_15735, A0A7V7TVQ3)
  D-ribose + ATP = D-ribose 5-phosphate + ADP + H(+) [RHEA:13697]

Pathway: D-ribose degradation (carbohydrate metabolism) in Plantimonas leprariae.
